# Colletotrichum acutatum CBS 112980 v2.0 (Colac2)

Carbohydrate-active enzymes of this genome, by CAZy family (JGI protein ids).
Taxonomy ID: 27357
Lineage: cellular organisms; Eukaryota; Opisthokonta; Fungi; Dikarya; Ascomycota; saccharomyceta; Pezizomycotina; leotiomyceta; sordariomyceta; Sordariomycetes; Hypocreomycetidae; Glomerellales; Glomerellaceae; Colletotrichum; species complex; Colletotrichum acutatum
PMID: 38940768
Glycoside Hydrolases (GH) in 372 proteins; GlycosylTransferases (GT) in 109 proteins; Polysaccharide Lyases (PL) in 42 proteins; Carbohydrate Esterases (CE) in 57 proteins; Auxiliary Activitys (AA) in 121 proteins; Carbohydrate-Binding Modules (CBM) in 98 proteins

GH1 (4): 756755; 609752; 790767; 589119
GH2 (7): 585569; 741017; 586392; 668210; 755221; 574386; 722769
GH3 (28): 61584; 589869; 645413; 650556; 573194; 588233; 254660; 752760; 786195; 685645; 593561; 781996; 775521; 716927; 21719; 709151; 718084; 651547; 581099; 608592; 574776; 752603; 717208; 615454; 766122; 587324; 564073; 748406
GH5 (17): 642542; 627980; 654794; 741903; 757319; 581399; 575345; 16356; 588283; 565188; 696279; 630545; 750672; 619153; 757494; 76093; 571598
GH6 (2): 648219; 771612
GH7 (4): 588857; 587132; 585897; 695773
GH7+CBM1 (1): 79054
GH10 (4): 544532; 581028; 393393; 720811
GH10+CBM1 (2): 753785; 572157
GH11 (2): 751275; 594689
GH11+CBM1 (1): 577674
GH12 (7): 184781; 720201; 234262; 758211; 273451; 592448; 580953
GH13 (10): 652599; 770137; 588998; 170850; 579451; 655933; 572870; 751229; 646734; 758250
GH13+GH133 (1): 587074
GH13+GT5 (2): 575307; 751917
GH15 (1): 600852
GH15+CBM20 (2): 572449; 572953
GH16 (21): 644011; 750440; 565851; 747988; 757213; 720171; 715290; 581598; 754265; 700599; 570596; 646168; 589851; 565865; 748605; 14290; 578965; 655873; 767473; 570335; 588533
GH17 (7): 783808; 638925; 47444; 616445; 651236; 757640; 568181
GH18 (10): 651346; 750544; 747163; 577795; 540033; 652928; 724309; 657360; 572216; 643851
GH18+CBM18 (1): 759077
GH18+CBM18+CBM18 (1): 718190
GH20 (2): 646770; 653773
GH27 (3): 130978; 746373; 793693
GH27+CBM35 (2): 770157; 584592
GH28 (15): 673867; 650546; 388340; 761805; 767969; 460249; 584987; 564557; 623842; 415684; 641227; 780121; 583005; 633974; 695456
GH29 (1): 796400
GH30 (2): 742966; 719523
GH31 (7): 573862; 570282; 750059; 757127; 793640; 779363; 608354
GH32 (3): 584234; 696638; 595144
GH33 (1): 625893
GH35 (8): 760401; 795020; 703773; 751139; 564598; 568056; 781210; 571956
GH36 (2): 564521; 632178
GH37 (2): 290535; 622440
GH38 (2): 600283; 579915
GH39 (3): 578660; 752909; 758706
GH43 (14): 558399; 594262; 645618; 582322; 581047; 584812; 742051; 588784; 722281; 692981; 97588; 703204; 577209; 567164
GH43+CBM35 (2): 754604; 103752
GH43+CBM6 (2): 653162; 725089
GH43+CBM91 (16): 709400; 665671; 653813; 792439; 591570; 592450; 722053; 707308; 191136; 784934; 778090; 730350; 772300; 707986; 723819; 703702
GH43+CBMnc (3): 698733; 652970; 612099
GH43+GH43 (1): 590390
GH45 (1): 564153
GH47 (11): 681327; 601357; 708828; 715366; 752510; 564270; 757157; 564383; 657644; 577815; 633801
GH51 (4): 764538; 757971; 765097; 577262
GH53 (3): 28482; 627093; 286923
GH54+CBM42 (1): 758506
GH55 (4): 654641; 754716; 754598; 576771
GH62 (1): 754798
GH63 (2): 566677; 758704
GH64 (1): 565198
GH67 (1): 578339
GH71 (6): 755501; 20069; 654915; 571976; 654916; 584678
GH71+CBM24+CBM24+CBM24 (1): 589688
GH72 (3): 566427; 717566; 565386
GH72+CBM43 (1): 640729
GH74 (1): 595059
GH74+CBM1 (1): 785950
GH75 (2): 577667; 616545
GH76 (8): 691970; 588170; 715781; 721132; 571743; 724151; 568508; 585404
GH78 (14): 761124; 587877; 577644; 640942; 750331; 585559; 575577; 689854; 572195; 446824; 722088; 752200; 796348; 623818
GH79 (4): 564232; 792014; 744364; 581015
GH81 (2): 608373; 738039
GH88 (3): 83842; 742782; 714921
GH92 (6): 126510; 570463; 758866; 766769; 720542; 770882
GH93 (4): 695758; 751513; 765361; 580502
GH95 (2): 649867; 581810
GH105 (5): 357591; 705497; 721932; 637404; 721854
GH106 (2): 216821; 734907
GH114 (1): 347845
GH115 (3): 673216; 592149; 750872
GH125 (3): 91696; 127737; 582982
GH127 (2): 576784; 594813
GH128 (4): 720766; 592301; 753546; 570991
GH131 (2): 168921; 648800
GH132 (2): 752498; 716360
GH135 (1): 256607
GH152 (1): 694035
GH154 (3): 566871; 709584; 703943
GH172 (1): 707458
GHnc (12): 753619; 578808; 765027; 561831; 579426; 610168; 316028; 55783; 636773; 586202; 742007; 758849
GT1 (18): 542859; 635325; 769805; 587120; 586961; 102279; 636416; 718213; 720208; 547137; 564319; 743014; 578230; 634424; 592627; 153790; 752255; 632910
GT2 (18): 720599; 587224; 66013; 758881; 438145; 576631; 262656; 607944; 568660; 590536; 775929; 592458; 1435; 727562; 618215; 749992; 757857; 649557
GT3 (1): 647170
GT4 (5): 754566; 729037; 720494; 753728; 739291
GT8 (6): 589093; 432885; 753475; 580093; 725222; 777447
GT15 (5): 262362; 732433; 566766; 633378; 575034
GT17 (2): 719821; 722498
GT20 (3): 758335; 60084; 570800
GT21 (1): 73962
GT22 (4): 575507; 610934; 624510; 245856
GT24 (1): 751611
GT31 (2): 569460; 584641
GT32 (3): 574515; 587026; 584029
GT33 (1): 581861
GT34 (2): 715442; 790670
GT35 (1): 748599
GT39 (3): 568801; 603245; 578611
GT41 (1): 592497
GT48 (1): 751645
GT50 (1): 631076
GT55 (1): 751602
GT57 (2): 565913; 604513
GT58 (1): 755610
GT59 (1): 144967
GT61 (1): 604569
GT62 (3): 572511; 722156; 574969
GT66 (1): 576021
GT69 (4): 569704; 89104; 723174; 605791
GT71 (3): 743973; 622238; 591262
GT76 (1): 588564
GT90 (6): 723016; 750451; 715349; 137364; 573782; 653146
GTnc (4): 590599; 357790; 579493; 717857
PL1 (11): 742436; 580551; 717586; 795692; 744822; 553437; 771136; 777731; 756327; 717181; 628922
PL1+CBM1 (2): 706697; 626770
PL3 (13): 796818; 576146; 582961; 674009; 702276; 658059; 582775; 771149; 16254; 570559; 579420; 711617; 656740
PL4 (5): 795352; 77516; 687080; 32289; 699306
PL9 (3): 640348; 45553; 752172
PL11 (1): 753740
PL14 (1): 757277
PL20 (1): 644137
PL26 (2): 634677; 601358
PL42 (2): 754196; 750875
CE1 (3): 145767; 720810; 309896
CE1+CBM1 (2): 725202; 564416
CE3 (1): 574150
CE4 (6): 753044; 575947; 198384; 712397; 651159; 699526
CE4+CBM18+CBM18 (1): 564541
CE5 (17): 758203; 570088; 704011; 725128; 795388; 731098; 724395; 694707; 656372; 78709; 585894; 658337; 581065; 709718; 583881; 578542; 725100
CE5+CBM24+CBM24 (1): 581073
CE8 (4): 584841; 594379; 709757; 165422
CE8+PL1 (1): 578166
CE9 (1): 570214
CE12 (6): 627148; 582361; 755088; 784716; 636663; 651836
CE15 (1): 576609
CE16 (4): 591023; 87532; 713849; 722367
CEnc (4): 611104; 441639; 705108; 756585
AA1 (18): 575155; 753493; 758796; 633977; 721296; 577095; 576713; 307240; 580748; 670729; 701775; 582235; 625140; 588528; 578226; 636419; 742451; 795116
AA2 (6): 595146; 722837; 590459; 593806; 591466; 574057
AA3 (38): 772374; 351465; 578183; 723250; 580737; 683980; 755349; 769427; 575572; 579215; 704147; 717220; 571314; 630960; 702783; 757692; 671190; 417479; 719557; 747705; 752127; 794315; 636724; 788730; 21765; 648581; 742299; 763186; 636565; 228615; 575285; 702286; 719390; 718892; 645361; 591944; 685007; 656456
AA4 (4): 768677; 714976; 584496; 775695
AA5 (4): 51383; 644745; 550857; 569097
AA6 (1): 637750
AA7 (3): 696357; 574199; 615885
AA8 (1): 595529
AA8+AA12 (1): 744870
AA8+AA3 (2): 712881; 731970
AA8+AA3+CBM1 (1): 785544
AA9 (21): 584856; 558940; 717785; 570558; 559155; 592789; 745901; 593706; 750032; 621540; 746804; 584099; 652840; 751704; 561677; 586839; 704916; 715573; 638880; 123138; 724821
AA9+CBM1 (5): 584416; 623224; 779242; 724559; 721758
AA9+CBM18 (1): 568385
AA11 (5): 746010; 571158; 602355; 618216; 731414
AA12 (3): 690999; 459755; 590977
AA14 (1): 784844
AA16 (2): 257216; 595537
CBM1 (2): 774622; 585181
CBM1+CE16 (1): 794522
CBM1+GH5 (3): 670199; 768855; 750802
CBM1+GH6 (1): 577121
CBM18+CBM18+CBM18+CBM18 (1): 609991
CBM18+CBM18+CBM18+CBM18+CBM18+CBM18+CBM18+CBM18+CBM18+CBM18 (1): 193214
CBM18+CBM18+CBM18+CE4 (1): 283993
CBM18+CBM18+GH18 (3): 760684; 773138; 593866
CBM18+CE4+CBM18 (2): 774652; 550632
CBM18+CE4+CBM18+CBM18 (1): 616340
CBM18+GH16 (1): 262112
CBM18+GH18 (3): 461709; 774123; 653313
CBM21 (1): 226155
CBM24 (1): 645168
CBM35+GH26 (1): 754225
CBM48 (1): 569906
CBM48+GH13 (1): 749467
CBM50 (9): 632037; 37939; 658436; 581455; 751690; 739142; 652212; 569006; 548394
CBM50+CBM18+CBM18 (1): 641353
CBM50+CBM18+GH18 (1): 763170
CBM50+CBM50 (3): 593670; 733857; 653814
CBM50+CBM50+CBM50 (2): 756618; 627092
CBM50+GH55 (1): 718391
CBM63 (2): 631540; 343215
CBM67+GH78 (1): 773175
CBMnc (1): 567719